Succinyl-CoA degradation in Acromyrmex charruanus

Class: Ketone metabolism. Proteins placed by automatic annotation (unreviewed entries).

Other members. Genes: Oxct1 (G6Z76_0012675, A0A836K3S6)
